Protein lipoylation via exogenous pathway in Vagococcus carniphilus

Class: Protein modification. Proteins placed by automatic annotation (unreviewed entries).

Sub-pathway: protein N(6)-(lipoyl)lysine from lipoate
Step 1 of 2: lipoate--protein ligase (EC 6.3.1.20). Genes: CBF28_05225 (A0A430B6A9), CBF28_05340 (A0A430B6C8)
  L-lysyl-[lipoyl-carrier protein] + (R)-lipoate + ATP = N(6)-[(R)-lipoyl]-L-lysyl-[lipoyl-carrier protein] + AMP + diphosphate + H(+) [RHEA:49288]
